Target: TAB3
Organism: Homo sapiens
Evidence: text mining, prediction, high-throughput screens or automatic expansion of pathway diagrams; not curated as such by hand
Identifier: Q8N5C8
Protein name: TGF-beta-activated kinase 1 and MAP3K7-binding protein 3

Text-mined or predicted regulation:
1. IL1A (Interleukin-1 alpha) acts on TAB3 [REACH; PMID 28106845]
2. HR (Lysine-specific demethylase hairless) induces transcription of TAB3 [ExTRI; PMID 21918865]
3. Transcription factors without a cited paper, each regulates transcription of TAB3: ARID3A, GRHL2, HMBOX1, MAFG, MEIS2, MYBL2, NR2F6, SOX10, SOX11 [ReMap, DoRothEA confidence D]; BRCA1, YY1 [ENCODE-proximal]; CEBPA, CTCF, ETS1, FOS, FOXA1, GATA3, HNF4A, MITF, RUNX1, STAT1, TFAP2C [PAZAR, DoRothEA confidence D]
4. Phosphorylation at Ser60 by IL1A [REACH; PMID 28106845]
5. Phosphorylation at Thr404 by IL1A [REACH; PMID 28106845]; TAB3 [REACH; PMID 27009840]
6. Phosphorylation at Ser506 by IL1A [REACH; PMID 28106845]